Proline biosynthesis in Cognatishimia activa ECT2AJA-044

Genome GCF_017798205.1 (Alphaproteobacteria); 4 of 4 orthologous groups present.

- ProB, Glutamate 5-kinase (COG0263; EC 2.7.2.11): HZ995_RS14315 (WP_209356338.1, 368 aa)
- ProA, Gamma-glutamyl phosphate reductase (COG0014; EC 1.2.1.41): HZ995_RS14320 (WP_209356339.1, 421 aa)
- ProC, Pyrroline-5-carboxylate reductase (COG0345; EC 1.5.1.2): HZ995_RS02965 (WP_209357195.1, 251 aa), HZ995_RS12155 (WP_209355916.1, 275 aa)
- OCDMu, Ornithine cyclodeaminase (COG2423; EC 4.3.1.12): HZ995_RS08355 (WP_209355223.1, 303 aa), HZ995_RS15425 (WP_209356537.1, 352 aa)
